AMP biosynthesis via salvage pathway in Gimesia chilikensis

Class: Purine metabolism. Proteins placed by automatic annotation (unreviewed entries).

Sub-pathway: AMP from ADP
Step 1 of 1: adenylate kinase (EC 2.7.4.3). Genes: adk (HG66A1_49210, A0A517PUQ5)
  AMP + ATP = 2 ADP [RHEA:12973]

Sub-pathway: AMP from adenine
Step 1 of 1: adenine phosphoribosyltransferase (EC 2.4.2.7). Genes: apt (HG66A1_05070, A0A517PH99)
  AMP + diphosphate = 5-phospho-alpha-D-ribose 1-diphosphate + adenine [RHEA:16609]
